Lipoprotein biosynthesis (N-acyl transfer) in Psychrobacter luti

Class: Protein modification. Proteins placed by automatic annotation (unreviewed entries).

Member: apolipoprotein N-acyltransferase (EC 2.3.1.269). Genes: lnt (FHS24_002477, A0A839TEQ3)
  N-terminal S-1,2-diacyl-sn-glyceryl-L-cysteinyl-[lipoprotein] + a glycerophospholipid = N-acyl-S-1,2-diacyl-sn-glyceryl-L-cysteinyl-[lipoprotein] + a 2-acyl-sn-glycero-3-phospholipid + H(+) [RHEA:48228]
